MapMan bin: RNA biosynthesis > RNA polymerase III-dependent transcription > TFIIIf transcription factor heterodimer
Species: Glycine max
Database: MapMan bin assignment (MapMan store resource 533)
Identifier: 15.4.6
Parent bin: RNA biosynthesis > RNA polymerase III-dependent transcription
Child terms with annotated genes: RNA biosynthesis > RNA polymerase III-dependent transcription > TFIIIf transcription factor heterodimer > small subunit NRPC15 (1); RNA biosynthesis > RNA polymerase III-dependent transcription > TFIIIf transcription factor heterodimer > large subunit NRPC14 (4)

RNA biosynthesis > RNA polymerase III-dependent transcription > TFIIIf transcription factor heterodimer > small subunit NRPC15 (1):
- LOC100780965 (DNA-directed RNA polymerase III subunit RPC5)

RNA biosynthesis > RNA polymerase III-dependent transcription > TFIIIf transcription factor heterodimer > large subunit NRPC14 (4):
- LOC100787575 (uncharacterized LOC100787575)
- LOC100817982 (uncharacterized LOC100817982)
- LOC100802173 (uncharacterized LOC100802173)
- LOC100782982 (uncharacterized LOC100782982)
